# Photosynthesis > calvin cycle > ribulose-1,5-bisphosphat carboxylase/oxygenase (RuBisCo) activity > RuBisCo assembly > auxiliary co-chaperone (CPN20)

Organism: Ananas comosus
Source: MapMan bin assignment (PLAZA 5.0)

Genes assigned to this bin (2):
- Aco019071
- LOC109714017 (20 kDa chaperonin, chloroplastic-like)

Identifier: 1.2.1.2.2
Parent bin: Photosynthesis > calvin cycle > ribulose-1,5-bisphosphat carboxylase/oxygenase (RuBisCo) activity > RuBisCo assembly
